Organism: Aporhodopirellula sallentina SM41. Proteins placed by automatic annotation (unreviewed entries).

Other members. Genes: RSSM_01307 (M5U7K9)

Pathway: protein lipoylation via exogenous pathway (protein modification) in Aporhodopirellula sallentina SM41.
